MapMan bin: Protein translocation > mitochondrion > inner mitochondrion membrane TIM translocation system > component Tim44
Species: Musa acuminata
Database: MapMan bin assignment (PLAZA 5.0)
Identifier: 23.2.3.3
Parent bin: Protein translocation > mitochondrion > inner mitochondrion membrane TIM translocation system

Genes assigned to this bin (1):
- Ma08_g07900
